MDP0000907929 targets (part 1 of 2)
Malus domestica, PlantRegMap

Method: promoter scan with the factor's binding motif, no further support

Genes with the motif in their promoter (3540):
MDP0000273230, MDP0000230258, MDP0000302761, MDP0000250547, MDP0000260981, MDP0000305732, MDP0000386726, MDP0000158853, MDP0000830555, MDP0000522860, MDP0000291264, MDP0000396030, MDP0000325672, MDP0000655330, MDP0000264606, MDP0000153101, MDP0000122978, MDP0000233037, MDP0000204077, MDP0000424620, MDP0000508614, MDP0000621365, MDP0000736035, MDP0000182331, MDP0000803267,
MDP0000312613, MDP0000167386, MDP0000286821, MDP0000563591, MDP0000188242, MDP0000210203, MDP0000134730, MDP0000161840, MDP0000335132, MDP0000299946, MDP0000151345, MDP0000183257, MDP0000301139, MDP0000666211, MDP0000290119, MDP0000293272, MDP0000419945, MDP0000290200, MDP0000232797, MDP0000165351, MDP0000317977, MDP0000138743, MDP0000636085, MDP0000825285, MDP0000164342,
MDP0000292621, MDP0000255843, MDP0000688643, MDP0000270651, MDP0000237977, MDP0000125466, MDP0000152817, MDP0000154708, MDP0000736994, MDP0000155949, MDP0000225033, MDP0000161979, MDP0000619897, MDP0000766591, MDP0000469533, MDP0000203723, MDP0000280036, MDP0000266119, MDP0000556407, MDP0000458331, MDP0000557377, MDP0000097845, MDP0000328195, MDP0000447157, MDP0000338846,
MDP0000250657, MDP0000182253, MDP0000177891, MDP0000851964, MDP0000799619, MDP0000255275, MDP0000295195, MDP0000186459, MDP0000214200, MDP0000123242, MDP0000882029, MDP0000262736, MDP0000184002, MDP0000208639, MDP0000181414, MDP0000307691, MDP0000186841, MDP0000392194, MDP0000182682, MDP0000175375, MDP0000207080, MDP0000606008, MDP0000346219, MDP0000207620, MDP0000167947,
MDP0000311435, MDP0000914598, MDP0000233808, MDP0000187687, MDP0000609820, MDP0000239443, MDP0000281449, MDP0000273436, MDP0000206753, MDP0000138467, MDP0000158008, MDP0000242500, MDP0000608985, MDP0000261822, MDP0000300101, MDP0000322511, MDP0000577455, MDP0000826005, MDP0000770872, MDP0000673491, MDP0000695365, MDP0000289843, MDP0000830613, MDP0000221160, MDP0000170865,
MDP0000225680, MDP0000274495, MDP0000270446, MDP0000044356, MDP0000214320, MDP0000319295, MDP0000243102, MDP0000915307, MDP0000223251, MDP0000311911, MDP0000872139, MDP0000183540, MDP0000351322, MDP0000270618, MDP0000329846, MDP0000585340, MDP0000255053, MDP0000154297, MDP0000264604, MDP0000137972, MDP0000779795, MDP0000132621, MDP0000351627, MDP0000253708, MDP0000141164,
MDP0000224417, MDP0000284257, MDP0000203626, MDP0000046192, MDP0000243995, MDP0000460020, MDP0000352877, MDP0000917798, MDP0000508991, MDP0000339717, MDP0000261354, MDP0000307339, MDP0000307833, MDP0000319107, MDP0000250257, MDP0000879781, MDP0000125777, MDP0000638375, MDP0000274500, MDP0000436064, MDP0000925483, MDP0000190319, MDP0000546454, MDP0000169320, MDP0000133120,
MDP0000248545, MDP0000199331, MDP0000173425, MDP0000532878, MDP0000557431, MDP0000120175, MDP0000791267, MDP0000184606, MDP0000284624, MDP0000128030, MDP0000248409, MDP0000158194, MDP0000223423, MDP0000153023, MDP0000567073, MDP0000862532, MDP0000807403, MDP0000291474, MDP0000142937, MDP0000448299, MDP0000180936, MDP0000130849, MDP0000176820, MDP0000235597, MDP0000127994,
MDP0000290496, MDP0000184143, MDP0000211187, MDP0000628330, MDP0000147137, MDP0000188011, MDP0000862372, MDP0000184157, MDP0000179719, MDP0000126623, MDP0000234244, MDP0000130760, MDP0000478512, MDP0000147415, MDP0000134875, MDP0000726295, MDP0000161275, MDP0000864452, MDP0000870778, MDP0000686485, MDP0000210372, MDP0000213863, MDP0000124536, MDP0000649759, MDP0000254356,
MDP0000091064, MDP0000224968, MDP0000661831, MDP0000248808, MDP0000460309, MDP0000140151, MDP0000157879, MDP0000164823, MDP0000223153, MDP0000299465, MDP0000271579, MDP0000133911, MDP0000261184, MDP0000124674, MDP0000238650, MDP0000744614, MDP0000151871, MDP0000565693, MDP0000475939, MDP0000293156, MDP0000133347, MDP0000176853, MDP0000185796, MDP0000137170, MDP0000571954,
MDP0000499282, MDP0000899916, MDP0000294329, MDP0000211904, MDP0000923289, MDP0000359005, MDP0000200685, MDP0000129664, MDP0000231890, MDP0000323095, MDP0000221561, MDP0000144551, MDP0000786166, MDP0000868419, MDP0000147939, MDP0000324175, MDP0000240422, MDP0000266991, MDP0000823956, MDP0000294563, MDP0000945767, MDP0000161037, MDP0000169463, MDP0000282278, MDP0000168650,
MDP0000275857, MDP0000199093, MDP0000282760, MDP0000720270, MDP0000243157, MDP0000158888, MDP0000333421, MDP0000501447, MDP0000121243, MDP0000136227, MDP0000891902, MDP0000304061, MDP0000293203, MDP0000128446, MDP0000119634, MDP0000177717, MDP0000303579, MDP0000259866, MDP0000307242, MDP0000134352, MDP0000341021, MDP0000280508, MDP0000215772, MDP0000150721, MDP0000134558,
MDP0000189736, MDP0000287349, MDP0000584432, MDP0000456821, MDP0000149527, MDP0000181143, MDP0000378930, MDP0000181464, MDP0000264843, MDP0000753675, MDP0000237405, MDP0000298244, MDP0000138172, MDP0000234078, MDP0000291802, MDP0000293582, MDP0000258167, MDP0000142665, MDP0000254358, MDP0000575170, MDP0000230986, MDP0000145525, MDP0000708034, MDP0000176031, MDP0000315176,
MDP0000234983, MDP0000269694, MDP0000153381, MDP0000192092, MDP0000615281, MDP0000166584, MDP0000318900, MDP0000300667, MDP0000280551, MDP0000266079, MDP0000213102, MDP0000280901, MDP0000249275, MDP0000233751, MDP0000131674, MDP0000273839, MDP0000134605, MDP0000279256, MDP0000260056, MDP0000263180, MDP0000922388, MDP0000488101, MDP0000477371, MDP0000239070, MDP0000331380,
MDP0000254481, MDP0000566450, MDP0000284215, MDP0000177568, MDP0000191206, MDP0000303431, MDP0000208275, MDP0000260400, MDP0000747225, MDP0000185953, MDP0000132385, MDP0000516358, MDP0000299445, MDP0000182885, MDP0000123104, MDP0000241771, MDP0000571945, MDP0000237200, MDP0000182066, MDP0000210355, MDP0000805832, MDP0000095562, MDP0000704111, MDP0000241380, MDP0000263016,
MDP0000767171, MDP0000144652, MDP0000859609, MDP0000313066, MDP0000413406, MDP0000294127, MDP0000375160, MDP0000257184, MDP0000301913, MDP0000663500, MDP0000421679, MDP0000150978, MDP0000274864, MDP0000265846, MDP0000208913, MDP0000260373, MDP0000578218, MDP0000158933, MDP0000217799, MDP0000521416, MDP0000245209, MDP0000687362, MDP0000534490, MDP0000164653, MDP0000320707,
MDP0000154686, MDP0000170863, MDP0000823602, MDP0000163246, MDP0000230174, MDP0000434539, MDP0000719275, MDP0000279566, MDP0000167955, MDP0000129203, MDP0000928679, MDP0000167354, MDP0000176260, MDP0000219091, MDP0000159583, MDP0000230240, MDP0000180637, MDP0000119265, MDP0000604702, MDP0000169235, MDP0000251846, MDP0000241255, MDP0000807055, MDP0000178020, MDP0000791215,
MDP0000177288, MDP0000166087, MDP0000677634, MDP0000291205, MDP0000849696, MDP0000218793, MDP0000211581, MDP0000138874, MDP0000316379, MDP0000330032, MDP0000240599, MDP0000462880, MDP0000289554, MDP0000274039, MDP0000768132, MDP0000187830, MDP0000236656, MDP0000220481, MDP0000797241, MDP0000839822, MDP0000186547, MDP0000270723, MDP0000864511, MDP0000231545, MDP0000119866,
MDP0000150492, MDP0000915623, MDP0000154668, MDP0000168101, MDP0000522996, MDP0000931034, MDP0000486156, MDP0000785513, MDP0000285617, MDP0000418263, MDP0000316085, MDP0000505386, MDP0000174580, MDP0000152377, MDP0000319618, MDP0000263431, MDP0000165690, MDP0000316345, MDP0000313843, MDP0000323668, MDP0000243651, MDP0000311698, MDP0000315197, MDP0000185340, MDP0000168100,
MDP0000121754, MDP0000802300, MDP0000164767, MDP0000125601, MDP0000275415, MDP0000163360, MDP0000302836, MDP0000501204, MDP0000217860, MDP0000308938, MDP0000915041, MDP0000687016, MDP0000551496, MDP0000654951, MDP0000199983, MDP0000230269, MDP0000146310, MDP0000275026, MDP0000196936, MDP0000230799, MDP0000633931, MDP0000282556, MDP0000200985, MDP0000217138, MDP0000119600,
MDP0000151273, MDP0000915138, MDP0000303254, MDP0000256263, MDP0000218504, MDP0000548529, MDP0000460433, MDP0000252130, MDP0000144791, MDP0000223032, MDP0000248017, MDP0000141429, MDP0000120778, MDP0000744586, MDP0000281231, MDP0000233619, MDP0000265131, MDP0000856185, MDP0000519214, MDP0000320489, MDP0000189837, MDP0000568274, MDP0000282973, MDP0000212626, MDP0000633462,
MDP0000127732, MDP0000573665, MDP0000221093, MDP0000308284, MDP0000159111, MDP0000161397, MDP0000301262, MDP0000147428, MDP0000380269, MDP0000256057, MDP0000189838, MDP0000214365, MDP0000186360, MDP0000275177, MDP0000268525, MDP0000581822, MDP0000159869, MDP0000194397, MDP0000321774, MDP0000403124, MDP0000905763, MDP0000300658, MDP0000257598, MDP0000259112, MDP0000216107,
MDP0000193465, MDP0000464755, MDP0000245330, MDP0000223122, MDP0000263915, MDP0000180752, MDP0000176747, MDP0000276026, MDP0000420267, MDP0000756650, MDP0000134680, MDP0000139910, MDP0000199764, MDP0000137375, MDP0000708692, MDP0000296907, MDP0000250308, MDP0000156775, MDP0000193605, MDP0000150999, MDP0000430814, MDP0000134189, MDP0000298711, MDP0000194463, MDP0000282421,
MDP0000352025, MDP0000913332, MDP0000198126, MDP0000211614, MDP0000736992, MDP0000285729, MDP0000168932, MDP0000545581, MDP0000296619, MDP0000451038, MDP0000275412, MDP0000614064, MDP0000315743, MDP0000240496, MDP0000697407, MDP0000278433, MDP0000225251, MDP0000942905, MDP0000249521, MDP0000314950, MDP0000236521, MDP0000232101, MDP0000483271, MDP0000459378, MDP0000136104,
MDP0000620422, MDP0000126389, MDP0000245860, MDP0000225839, MDP0000795431, MDP0000275899, MDP0000566593, MDP0000821125, MDP0000259231, MDP0000940496, MDP0000159916, MDP0000347125, MDP0000225393, MDP0000203904, MDP0000148376, MDP0000293019, MDP0000207167, MDP0000129913, MDP0000448621, MDP0000128438, MDP0000281865, MDP0000201554, MDP0000291419, MDP0000525527, MDP0000313248,
MDP0000206440, MDP0000201866, MDP0000177127, MDP0000256593, MDP0000206144, MDP0000467244, MDP0000692464, MDP0000127082, MDP0000200810, MDP0000804970, MDP0000683044, MDP0000715815, MDP0000155188, MDP0000824664, MDP0000674514, MDP0000228874, MDP0000143108, MDP0000174827, MDP0000322329, MDP0000288088, MDP0000940028, MDP0000304527, MDP0000256006, MDP0000333140, MDP0000130060,
MDP0000220163, MDP0000220511, MDP0000322173, MDP0000829242, MDP0000303078, MDP0000304843, MDP0000719875, MDP0000298990, MDP0000123463, MDP0000744832, MDP0000910706, MDP0000183326, MDP0000362891, MDP0000171453, MDP0000195990, MDP0000145663, MDP0000158812, MDP0000507001, MDP0000221376, MDP0000520489, MDP0000728219, MDP0000268566, MDP0000132952, MDP0000628717, MDP0000548560,
MDP0000818940, MDP0000208228, MDP0000139742, MDP0000889406, MDP0000722905, MDP0000278731, MDP0000152703, MDP0000134679, MDP0000311964, MDP0000228483, MDP0000161376, MDP0000208843, MDP0000272108, MDP0000726012, MDP0000296737, MDP0000780353, MDP0000744833, MDP0000263813, MDP0000521876, MDP0000262473, MDP0000250871, MDP0000231385, MDP0000819132, MDP0000203391, MDP0000345605,
MDP0000157946, MDP0000173023, MDP0000547266, MDP0000141810, MDP0000289043, MDP0000749281, MDP0000251418, MDP0000213404, MDP0000186762, MDP0000185820, MDP0000298165, MDP0000194742, MDP0000384285, MDP0000173726, MDP0000286411, MDP0000231318, MDP0000199795, MDP0000212684, MDP0000924199, MDP0000146361, MDP0000290935, MDP0000257668, MDP0000822558, MDP0000628105, MDP0000561057,
MDP0000174107, MDP0000207423, MDP0000320671, MDP0000319684, MDP0000266176, MDP0000182262, MDP0000311255, MDP0000313362, MDP0000141908, MDP0000542367, MDP0000322240, MDP0000291545, MDP0000656101, MDP0000683492, MDP0000128653, MDP0000406020, MDP0000221523, MDP0000868044, MDP0000333744, MDP0000277815, MDP0000411586, MDP0000227210, MDP0000289950, MDP0000556306, MDP0000155077,
MDP0000887768, MDP0000152903, MDP0000193753, MDP0000821699, MDP0000340176, MDP0000189384, MDP0000243840, MDP0000273225, MDP0000276802, MDP0000297957, MDP0000296545, MDP0000408509, MDP0000415733, MDP0000314303, MDP0000348003, MDP0000183530, MDP0000065975, MDP0000061332, MDP0000167299, MDP0000740648, MDP0000195251, MDP0000125709, MDP0000296115, MDP0000245567, MDP0000185643,
MDP0000250224, MDP0000282332, MDP0000162032, MDP0000257467, MDP0000295258, MDP0000361947, MDP0000231722, MDP0000235400, MDP0000257271, MDP0000669809, MDP0000413760, MDP0000120627, MDP0000233614, MDP0000230194, MDP0000212398, MDP0000142045, MDP0000555484, MDP0000302701, MDP0000129088, MDP0000331764, MDP0000594906, MDP0000581549, MDP0000773976, MDP0000242817, MDP0000286949,
MDP0000289008, MDP0000157423, MDP0000745473, MDP0000398623, MDP0000313925, MDP0000211541, MDP0000320551, MDP0000701272, MDP0000245846, MDP0000909922, MDP0000151379, MDP0000800654, MDP0000801537, MDP0000241347, MDP0000257471, MDP0000373126, MDP0000704996, MDP0000138039, MDP0000714548, MDP0000224176, MDP0000255994, MDP0000282029, MDP0000318809, MDP0000247204, MDP0000237209,
MDP0000913030, MDP0000250124, MDP0000907752, MDP0000265671, MDP0000373103, MDP0000185489, MDP0000683913, MDP0000149513, MDP0000164665, MDP0000275613, MDP0000163836, MDP0000165859, MDP0000195781, MDP0000123977, MDP0000733033, MDP0000225683, MDP0000267123, MDP0000212716, MDP0000192965, MDP0000244993, MDP0000640726, MDP0000171639, MDP0000925984, MDP0000258379, MDP0000268526,
MDP0000208207, MDP0000712707, MDP0000423329, MDP0000284049, MDP0000839921, MDP0000596598, MDP0000175142, MDP0000485866, MDP0000299795, MDP0000287857, MDP0000195743, MDP0000228255, MDP0000122039, MDP0000687034, MDP0000217406, MDP0000200649, MDP0000302286, MDP0000859983, MDP0000320719, MDP0000227455, MDP0000265371, MDP0000941459, MDP0000263654, MDP0000572827, MDP0000201454,
MDP0000175169, MDP0000159448, MDP0000188003, MDP0000195882, MDP0000274812, MDP0000124868, MDP0000206692, MDP0000514445, MDP0000612909, MDP0000320612, MDP0000266531, MDP0000841134, MDP0000249278, MDP0000162514, MDP0000121526, MDP0000515865, MDP0000441454, MDP0000768176, MDP0000801571, MDP0000206715, MDP0000250214, MDP0000240744, MDP0000325723, MDP0000182231, MDP0000195013,
MDP0000876791, MDP0000818374, MDP0000463307, MDP0000605712, MDP0000346532, MDP0000231718, MDP0000311284, MDP0000168857, MDP0000773502, MDP0000511968, MDP0000139624, MDP0000133307, MDP0000462801, MDP0000317078, MDP0000163580, MDP0000221625, MDP0000232628, MDP0000222098, MDP0000186793, MDP0000745322, MDP0000142242, MDP0000298110, MDP0000495754, MDP0000269687, MDP0000930575,
MDP0000777702, MDP0000263835, MDP0000157712, MDP0000199202, MDP0000122452, MDP0000235102, MDP0000349437, MDP0000770061, MDP0000133203, MDP0000192506, MDP0000308165, MDP0000302461, MDP0000505066, MDP0000025145, MDP0000157734, MDP0000156895, MDP0000881951, MDP0000865313, MDP0000275840, MDP0000276327, MDP0000300491, MDP0000306867, MDP0000743866, MDP0000304632, MDP0000227504,
MDP0000286791, MDP0000440599, MDP0000877764, MDP0000884993, MDP0000211492, MDP0000214729, MDP0000543592, MDP0000269890, MDP0000311043, MDP0000322058, MDP0000135662, MDP0000321091, MDP0000317667, MDP0000166937, MDP0000203097, MDP0000606482, MDP0000132922, MDP0000258329, MDP0000151227, MDP0000622600, MDP0000197483, MDP0000797220, MDP0000138890, MDP0000313787, MDP0000313757,
MDP0000492501, MDP0000728095, MDP0000394527, MDP0000203385, MDP0000582958, MDP0000410119, MDP0000233651, MDP0000310430, MDP0000192796, MDP0000951848, MDP0000284187, MDP0000292888, MDP0000132034, MDP0000173822, MDP0000543964, MDP0000297105, MDP0000161689, MDP0000881763, MDP0000184031, MDP0000785413, MDP0000161517, MDP0000240888, MDP0000302151, MDP0000191584, MDP0000095013,
MDP0000215674, MDP0000125452, MDP0000127009, MDP0000213126, MDP0000545129, MDP0000178921, MDP0000143048, MDP0000922723, MDP0000159156, MDP0000767216, MDP0000505168, MDP0000268936, MDP0000354792, MDP0000164941, MDP0000209015, MDP0000474628, MDP0000354559, MDP0000282658, MDP0000186016, MDP0000449345, MDP0000171509, MDP0000389902, MDP0000676750, MDP0000138215, MDP0000301893,
MDP0000191962, MDP0000831931, MDP0000176530, MDP0000317074, MDP0000323106, MDP0000314575, MDP0000202889, MDP0000230140, MDP0000875973, MDP0000363200, MDP0000947249, MDP0000178931, MDP0000122478, MDP0000040259, MDP0000243587, MDP0000421959, MDP0000083035, MDP0000176743, MDP0000230868, MDP0000138792, MDP0000186560, MDP0000291399, MDP0000624979, MDP0000320213, MDP0000273574,
MDP0000186655, MDP0000278764, MDP0000229908, MDP0000121896, MDP0000201487, MDP0000799518, MDP0000149346, MDP0000285285, MDP0000118825, MDP0000255970, MDP0000263712, MDP0000293001, MDP0000243372, MDP0000238514, MDP0000255648, MDP0000294395, MDP0000756341, MDP0000220590, MDP0000225180, MDP0000287206, MDP0000135827, MDP0000216719, MDP0000204437, MDP0000120214, MDP0000341930,
MDP0000321938, MDP0000172171, MDP0000829503, MDP0000311330, MDP0000306640, MDP0000287757, MDP0000234344, MDP0000182487, MDP0000243740, MDP0000256231, MDP0000230506, MDP0000333266, MDP0000158720, MDP0000511379, MDP0000784121, MDP0000478245, MDP0000345985, MDP0000155869, MDP0000219910, MDP0000305034, MDP0000251070, MDP0000663772, MDP0000594639, MDP0000172158, MDP0000231604,
MDP0000501238, MDP0000728006, MDP0000271694, MDP0000625647, MDP0000294430, MDP0000275608, MDP0000231153, MDP0000329192, MDP0000120608, MDP0000219545, MDP0000249171, MDP0000213908, MDP0000190810, MDP0000240072, MDP0000679280, MDP0000288192, MDP0000943094, MDP0000195148, MDP0000539565, MDP0000560970, MDP0000785391, MDP0000856032, MDP0000214235, MDP0000193649, MDP0000152719,
MDP0000715239, MDP0000832347, MDP0000261821, MDP0000188336, MDP0000308222, MDP0000168459, MDP0000132436, MDP0000146440, MDP0000180995, MDP0000586415, MDP0000718790, MDP0000286321, MDP0000257558, MDP0000261180, MDP0000298074, MDP0000556214, MDP0000349684, MDP0000163248, MDP0000263999, MDP0000286955, MDP0000252789, MDP0000242193, MDP0000302389, MDP0000304469, MDP0000183807,
MDP0000143554, MDP0000489978, MDP0000889223, MDP0000192746, MDP0000801765, MDP0000291719, MDP0000562257, MDP0000147049, MDP0000252149, MDP0000930760, MDP0000221602, MDP0000146734, MDP0000149570, MDP0000394728, MDP0000137501, MDP0000160541, MDP0000319763, MDP0000138221, MDP0000134482, MDP0000885435, MDP0000607436, MDP0000264722, MDP0000216116, MDP0000190175, MDP0000252164,
MDP0000555376, MDP0000354047, MDP0000235300, MDP0000319457, MDP0000220526, MDP0000236575, MDP0000686454, MDP0000416120, MDP0000621193, MDP0000759010, MDP0000294428, MDP0000817710, MDP0000170841, MDP0000319412, MDP0000566690, MDP0000661138, MDP0000300100, MDP0000326727, MDP0000247050, MDP0000308194, MDP0000281296, MDP0000224489, MDP0000408297, MDP0000895151, MDP0000211739,
MDP0000428602, MDP0000209362, MDP0000682992, MDP0000089537, MDP0000233582, MDP0000223015, MDP0000915989, MDP0000294594, MDP0000136698, MDP0000316281, MDP0000210251, MDP0000827637, MDP0000151526, MDP0000287183, MDP0000285880, MDP0000422652, MDP0000094058, MDP0000194627, MDP0000262720, MDP0000191949, MDP0000826995, MDP0000299669, MDP0000690358, MDP0000201085, MDP0000221809,
MDP0000281481, MDP0000597190, MDP0000241821, MDP0000317400, MDP0000300955, MDP0000131417, MDP0000256726, MDP0000147700, MDP0000157686, MDP0000231519, MDP0000292287, MDP0000707539, MDP0000431602, MDP0000679993, MDP0000124945, MDP0000377105, MDP0000138293, MDP0000255694, MDP0000202256, MDP0000265733, MDP0000194053, MDP0000770037, MDP0000309776, MDP0000909614, MDP0000299118,
MDP0000211600, MDP0000242599, MDP0000161691, MDP0000940061, MDP0000520696, MDP0000286554, MDP0000044392, MDP0000146424, MDP0000087056, MDP0000142668, MDP0000856834, MDP0000242825, MDP0000951568, MDP0000230111, MDP0000930526, MDP0000330033, MDP0000185238, MDP0000256619, MDP0000847124, MDP0000145032, MDP0000169113, MDP0000650487, MDP0000244851, MDP0000413999, MDP0000676985,
MDP0000275765, MDP0000232586, MDP0000279591, MDP0000397638, MDP0000235028, MDP0000479549, MDP0000283684, MDP0000138233, MDP0000251188, MDP0000181324, MDP0000142446, MDP0000400108, MDP0000497521, MDP0000617984, MDP0000833326, MDP0000653877, MDP0000662097, MDP0000505483, MDP0000413974, MDP0000864705, MDP0000150136, MDP0000052687, MDP0000168165, MDP0000159620, MDP0000312246,
MDP0000256464, MDP0000798198, MDP0000299243, MDP0000207002, MDP0000348923, MDP0000166886, MDP0000186775, MDP0000265940, MDP0000768644, MDP0000213574, MDP0000218929, MDP0000149154, MDP0000266895, MDP0000543445, MDP0000514035, MDP0000121783, MDP0000211810, MDP0000248086, MDP0000124150, MDP0000159058, MDP0000242255, MDP0000216586, MDP0000824961, MDP0000897125, MDP0000368225,
MDP0000161375, MDP0000036086, MDP0000872167, MDP0000946378, MDP0000217314, MDP0000201796, MDP0000658449, MDP0000687154, MDP0000258080, MDP0000862091, MDP0000142188, MDP0000397164, MDP0000167389, MDP0000805547, MDP0000827008, MDP0000307975, MDP0000364205, MDP0000307957, MDP0000568928, MDP0000161160, MDP0000839414, MDP0000184922, MDP0000231179, MDP0000308069, MDP0000269158,
MDP0000314866, MDP0000292892, MDP0000782166, MDP0000854541, MDP0000715817, MDP0000270449, MDP0000248098, MDP0000773021, MDP0000392251, MDP0000237304, MDP0000274362, MDP0000191698, MDP0000825287, MDP0000319154, MDP0000134280, MDP0000246902, MDP0000268602, MDP0000468887, MDP0000903197, MDP0000690979, MDP0000445821, MDP0000539579, MDP0000889776, MDP0000188777, MDP0000315335,
MDP0000172436, MDP0000262811, MDP0000252089, MDP0000161842, MDP0000585860, MDP0000827400, MDP0000267550, MDP0000130534, MDP0000168652, MDP0000548065, MDP0000138275, MDP0000336599, MDP0000536797, MDP0000224891, MDP0000136601, MDP0000185455, MDP0000248765, MDP0000297586, MDP0000140225, MDP0000793302, MDP0000179980, MDP0000176958, MDP0000148258, MDP0000026514, MDP0000403091,
MDP0000147176, MDP0000313526, MDP0000251173, MDP0000265007, MDP0000556427, MDP0000191652, MDP0000822541, MDP0000795573, MDP0000599603, MDP0000356970, MDP0000132209, MDP0000276749, MDP0000288311, MDP0000166647, MDP0000316002, MDP0000306344, MDP0000147914, MDP0000151862, MDP0000334381, MDP0000164378, MDP0000267707, MDP0000321493, MDP0000136041, MDP0000301987, MDP0000353547,
MDP0000283985, MDP0000457057, MDP0000198482, MDP0000905049, MDP0000319776, MDP0000418416, MDP0000370611, MDP0000305441, MDP0000851580, MDP0000658649, MDP0000279515, MDP0000321341, MDP0000320511, MDP0000281698, MDP0000319396, MDP0000573178, MDP0000285587, MDP0000132426, MDP0000639006, MDP0000281828, MDP0000583305, MDP0000859019, MDP0000222404, MDP0000294124, MDP0000165593,
MDP0000138059, MDP0000134947, MDP0000319897, MDP0000253306, MDP0000298748, MDP0000279619, MDP0000762736, MDP0000535983, MDP0000242411, MDP0000224339, MDP0000131873, MDP0000822959, MDP0000014365, MDP0000723614, MDP0000255571, MDP0000822841, MDP0000376952, MDP0000346031, MDP0000156841, MDP0000308219, MDP0000358416, MDP0000163088, MDP0000699630, MDP0000232275, MDP0000136869,
MDP0000121603, MDP0000127659, MDP0000940395, MDP0000707092, MDP0000184567, MDP0000161230, MDP0000199269, MDP0000252943, MDP0000200455, MDP0000500732, MDP0000245950, MDP0000184228, MDP0000515017, MDP0000131371, MDP0000307567, MDP0000158341, MDP0000150764, MDP0000154438, MDP0000034798, MDP0000427707, MDP0000271126, MDP0000313559, MDP0000122903, MDP0000351362, MDP0000223341,
MDP0000315417, MDP0000218729, MDP0000210640, MDP0000299828, MDP0000898442, MDP0000316397, MDP0000197117, MDP0000154007, MDP0000850802, MDP0000689012, MDP0000889721, MDP0000209431, MDP0000231283, MDP0000351024, MDP0000150340, MDP0000152049, MDP0000899726, MDP0000883162, MDP0000188138, MDP0000122451, MDP0000448896, MDP0000162676, MDP0000215063, MDP0000499187, MDP0000241271,
MDP0000773491, MDP0000271291, MDP0000581116, MDP0000620245, MDP0000256650, MDP0000175055, MDP0000298778, MDP0000190132, MDP0000353767, MDP0000232025, MDP0000199524, MDP0000232445, MDP0000195636, MDP0000143222, MDP0000142895, MDP0000173679, MDP0000253781, MDP0000318497, MDP0000313439, MDP0000130173, MDP0000623346, MDP0000245016, MDP0000258417, MDP0000175610, MDP0000286665,
MDP0000231417, MDP0000186602, MDP0000462161, MDP0000274560, MDP0000530789, MDP0000157412, MDP0000152232, MDP0000311760, MDP0000406536, MDP0000235930, MDP0000338770, MDP0000212159, MDP0000239161, MDP0000216605, MDP0000237668, MDP0000869624, MDP0000246935, MDP0000178586, MDP0000420392, MDP0000137929, MDP0000254197, MDP0000024484, MDP0000311067, MDP0000152120, MDP0000755364,
MDP0000135059, MDP0000225231, MDP0000787766, MDP0000258145, MDP0000166689, MDP0000666604, MDP0000281786, MDP0000943585, MDP0000137279, MDP0000828610, MDP0000320356, MDP0000189486, MDP0000239405, MDP0000217499, MDP0000189718, MDP0000758919, MDP0000176409, MDP0000563698, MDP0000279926, MDP0000272485, MDP0000153463, MDP0000152422, MDP0000247249, MDP0000155503, MDP0000717305,
MDP0000134521, MDP0000140589, MDP0000836363, MDP0000138466, MDP0000708928, MDP0000312748, MDP0000139637, MDP0000240930, MDP0000132757, MDP0000301135, MDP0000770156, MDP0000374881, MDP0000147294, MDP0000790263, MDP0000025413, MDP0000302105, MDP0000247372, MDP0000241389, MDP0000193481, MDP0000200376, MDP0000321770, MDP0000866499, MDP0000624583, MDP0000697468, MDP0000262762,
MDP0000947641, MDP0000320408, MDP0000379813, MDP0000221672, MDP0000255503, MDP0000383765, MDP0000490200, MDP0000243222, MDP0000166124, MDP0000281451, MDP0000609021, MDP0000186009, MDP0000543696, MDP0000181826, MDP0000118949, MDP0000123172, MDP0000247649, MDP0000434333, MDP0000449309, MDP0000581661, MDP0000142206, MDP0000140755, MDP0000286851, MDP0000891103, MDP0000250917,
MDP0000241814, MDP0000250254, MDP0000676131, MDP0000363904, MDP0000358364, MDP0000830099, MDP0000271269, MDP0000167267, MDP0000207848, MDP0000266172, MDP0000279807, MDP0000222744, MDP0000296283, MDP0000125344, MDP0000309999, MDP0000160076, MDP0000143633, MDP0000376600, MDP0000321031, MDP0000253214, MDP0000320033, MDP0000651617, MDP0000312016, MDP0000121055, MDP0000865896,
MDP0000200682, MDP0000509120, MDP0000142243, MDP0000165946, MDP0000145305, MDP0000269950, MDP0000206276, MDP0000862557, MDP0000369361, MDP0000808281, MDP0000171847, MDP0000902360, MDP0000313267, MDP0000253406, MDP0000333494, MDP0000684831, MDP0000234826, MDP0000303054, MDP0000129940, MDP0000364397, MDP0000203275, MDP0000595295, MDP0000212424, MDP0000626334, MDP0000176892,
MDP0000282687, MDP0000292543, MDP0000237114, MDP0000768891, MDP0000123825, MDP0000234830, MDP0000278714, MDP0000320467, MDP0000292221, MDP0000200231, MDP0000789845, MDP0000351918, MDP0000258440, MDP0000214969, MDP0000235722, MDP0000136032, MDP0000167080, MDP0000033458, MDP0000770089, MDP0000373848, MDP0000161758, MDP0000119699, MDP0000837997, MDP0000146613, MDP0000217046,
MDP0000225404, MDP0000250936, MDP0000309544, MDP0000286578, MDP0000306684, MDP0000427071, MDP0000897968, MDP0000127332, MDP0000599845, MDP0000677411, MDP0000556230, MDP0000295072, MDP0000792088, MDP0000304771, MDP0000154442, MDP0000127236, MDP0000310615, MDP0000768370, MDP0000585014, MDP0000126770, MDP0000192797, MDP0000275804, MDP0000259849, MDP0000253371, MDP0000256226,
MDP0000528470, MDP0000243549, MDP0000493881, MDP0000643287, MDP0000167937, MDP0000316383, MDP0000125388, MDP0000410218, MDP0000199411, MDP0000457509, MDP0000293856, MDP0000122201, MDP0000471520, MDP0000360830, MDP0000714571, MDP0000313171, MDP0000549344, MDP0000225557, MDP0000541757, MDP0000208072, MDP0000261842, MDP0000145524, MDP0000254571, MDP0000414895, MDP0000612264
